A KEGG organism pathway
Organism: Gemmatimonas groenlandica (Prokaryotes > Bacteria > Gemmatimonadota > Gemmatimonas)
Genes are placed on KEGG's reference pathway by orthology. The organism may not use every step.
Only part of this genome's gene assignments is listed here.

## Reaction sequence 1 (genes listed for only part of it)
1. Phosphatidate => CDP-diacylglycerol. Reaction R01799.
2. CDP-diacylglycerol => Phosphatidylserine. CDP-diacylglycerol + L-Serine <=> CMP + Phosphatidylserine (R01800, EC 2.7.8.8). Catalysed by CDP-diacylglycerol---serine O-phosphatidyltransferase: pssA (HKW67_05345).
3. Phosphatidylserine => Phosphatidylethanolamine. Phosphatidylserine <=> Phosphatidylethanolamine + CO2 (R02055, EC 4.1.1.65). Catalysed by phosphatidylserine decarboxylase: psd (HKW67_09670).

## Further reactions
- sn-Glycero-3-phosphocholine => sn-Glycerol 3-phosphate + Choline. sn-Glycero-3-phosphocholine + H2O <=> Choline + sn-Glycerol 3-phosphate (R01030, EC 3.1.4.46). Catalysed by glycerophosphoryl diester phosphodiesterase: HKW67_04740.
- sn-Glycerol 3-phosphate => 1-Acyl-sn-glycerol 3-phosphate. Acyl phosphate + sn-Glycerol 3-phosphate <=> 1-Acyl-sn-glycerol 3-phosphate + Orthophosphate (R12241, EC 2.3.1.275). Catalysed by acyl phosphate:glycerol-3-phosphate acyltransferase: plsY (HKW67_06035).
- sn-Glycero-3-phosphoethanolamine => Ethanolamine + sn-Glycerol 3-phosphate. sn-Glycero-3-phosphoethanolamine + H2O <=> Ethanolamine + sn-Glycerol 3-phosphate (R01470, EC 3.1.4.46). Catalysed by glycerophosphoryl diester phosphodiesterase: HKW67_04740.
- CDP-diacylglycerol => Phosphatidylglycerophosphate. CDP-diacylglycerol + sn-Glycerol 3-phosphate <=> CMP + Phosphatidylglycerophosphate (R01801, EC 2.7.8.5). Catalysed by CDP-diacylglycerol---glycerol-3-phosphate 3-phosphatidyltransferase: HKW67_01150, HKW67_09020.
- Phosphatidylglycerol => Cardiolipin. 2 Phosphatidylglycerol <=> Cardiolipin + Glycerol (R07390, EC 2.7.8.-). Catalysed by cardiolipin synthase A/B: HKW67_16135.

Name of this pathway: Glycerophospholipid metabolism - Gemmatimonas groenlandica
KEGG pathway ggr00564
Class: Metabolism > Lipid metabolism

## Modules complete in this genome
- Phosphatidylethanolamine (PE) biosynthesis, PA => PS => PE (M00093)
